# Valine, leucine and isoleucine degradation - Geobacter pickeringii
KEGG pathway gpi00280
Organism: Geobacter pickeringii (Prokaryotes > Bacteria > Thermodesulfobacteriota > Geobacter)
The steps and any description are KEGG's general ones. This genome's genes are matched to them by orthology.
Class: Metabolism > Amino acid metabolism

Leucine degradation, leucine => acetoacetate + acetyl-CoA (module M00036, partly present)
Step 1: L-Leucine <=> 4-Methyl-2-oxopentanoate. L-Leucine + 2-Oxoglutarate <=> 4-Methyl-2-oxopentanoate + L-Glutamate (R01090, EC 2.6.1.42). Catalysed by branched-chain amino acid aminotransferase: GPICK_03895.
Step 2: 4-Methyl-2-oxopentanoate + Enzyme N6-(lipoyl)lysine => [Dihydrolipoyllysine-residue (2-methylpropanoyl)transferase] S-(3-methylbutanoyl)dihydrolipoyllysine. Reaction R07601 then R07602. No gene is listed for this step.
Step 3: [Dihydrolipoyllysine-residue (2-methylpropanoyl)transferase] S-(3-methylbutanoyl)dihydrolipoyllysine => 3-Methylbutanoyl-CoA + Enzyme N6-(dihydrolipoyl)lysine. Reaction R04097. No gene is listed for this step.
Step 4: Enzyme N6-(dihydrolipoyl)lysine => Enzyme N6-(lipoyl)lysine. Enzyme N6-(dihydrolipoyl)lysine + NAD+ <=> Enzyme N6-(lipoyl)lysine + NADH + H+ (R07618, EC 1.8.1.4). Catalysed by dihydrolipoyl dehydrogenase: GPICK_10090, GPICK_11530.
Step 5: From the product of step 3: 3-Methylbutanoyl-CoA => 3-Methylcrotonyl-CoA. 3-Methylbutanoyl-CoA + FAD <=> 3-Methylcrotonyl-CoA + FADH2 (R04095, EC 1.3.8.4). Catalysed by isovaleryl-CoA dehydrogenase: GPICK_16230.
Step 6: 3-Methylcrotonyl-CoA => 3-Methylglutaconyl-CoA. ATP + 3-Methylcrotonyl-CoA + HCO3- <=> ADP + Orthophosphate + 3-Methylglutaconyl-CoA (R04138, EC 6.4.1.4). Catalysed by 3-methylcrotonyl-CoA carboxylase alpha subunit: GPICK_16215; 3-methylcrotonyl-CoA carboxylase beta subunit: GPICK_16225.
Step 7: 3-Methylglutaconyl-CoA <=> (S)-3-Hydroxy-3-methylglutaryl-CoA. (S)-3-Hydroxy-3-methylglutaryl-CoA <=> 3-Methylglutaconyl-CoA + H2O (R02085, EC 4.2.1.18). Catalysed by methylglutaconyl-CoA hydratase: GPICK_16220.
Step 8: (S)-3-Hydroxy-3-methylglutaryl-CoA => Acetoacetate. (S)-3-Hydroxy-3-methylglutaryl-CoA <=> Acetyl-CoA + Acetoacetate (R01360, EC 4.1.3.4). Catalysed by hydroxymethylglutaryl-CoA lyase: GPICK_16210.

Propanoyl-CoA metabolism, propanoyl-CoA => succinyl-CoA (module M00741, partly present)
Step 1: Propanoyl-CoA => (S)-Methylmalonyl-CoA. Reaction R01859. No gene is listed for this step.
Step 2: (S)-Methylmalonyl-CoA <=> (R)-Methylmalonyl-CoA. (R)-Methylmalonyl-CoA <=> (S)-Methylmalonyl-CoA (R02765, EC 5.1.99.1). Catalysed by methylmalonyl-CoA/ethylmalonyl-CoA epimerase: GPICK_14935.
Step 3: (R)-Methylmalonyl-CoA <=> Succinyl-CoA (R00833, EC 5.4.99.2). Catalysed by methylmalonyl-CoA mutase, N-terminal domain: GPICK_14930; methylmalonyl-CoA mutase, C-terminal domain: GPICK_07805.

Further reactions
  (S)-2-Methylbutanoyl-CoA => 2-Methylbut-2-enoyl-CoA. (S)-2-Methylbutanoyl-CoA + Acceptor <=> 2-Methylbut-2-enoyl-CoA + Reduced acceptor (R03172, EC 1.3.8.1). Catalysed by butyryl-CoA dehydrogenase: GPICK_16145.
  Acetyl-CoA <=> Acetoacetyl-CoA. 2 Acetyl-CoA <=> CoA + Acetoacetyl-CoA (R00238, EC 2.3.1.9). Catalysed by acetyl-CoA C-acetyltransferase: GPICK_09375, GPICK_16160.
  2-Methylpropanoyl-CoA => 2-Methylprop-2-enoyl-CoA. 2-Methylpropanoyl-CoA + Acceptor <=> 2-Methylprop-2-enoyl-CoA + Reduced acceptor (R02661, EC 1.3.8.1). Catalysed by butyryl-CoA dehydrogenase: GPICK_16145.
  (S)-3-Hydroxyisobutyrate <=> (S)-Methylmalonate semialdehyde. (S)-3-Hydroxyisobutyrate + NAD+ <=> (S)-Methylmalonate semialdehyde + NADH + H+ (R05066, EC 1.1.1.31). Catalysed by 3-hydroxyisobutyrate dehydrogenase: GPICK_08875.
  Acetoacetate <=> Acetoacetyl-CoA. Succinyl-CoA + Acetoacetate <=> Succinate + Acetoacetyl-CoA (R00410, EC 2.8.3.5). Catalysed by 3-oxoacid CoA-transferase subunit A: GPICK_16195; 3-oxoacid CoA-transferase subunit B: GPICK_16190.
  L-Valine <=> 3-Methyl-2-oxobutanoic acid. L-Valine + 2-Oxoglutarate <=> 3-Methyl-2-oxobutanoic acid + L-Glutamate (R01214, EC 2.6.1.42). Catalysed by branched-chain amino acid aminotransferase: GPICK_03895.
  L-Isoleucine <=> (S)-3-Methyl-2-oxopentanoic acid. L-Isoleucine + 2-Oxoglutarate <=> (S)-3-Methyl-2-oxopentanoic acid + L-Glutamate (R02199, EC 2.6.1.42). Catalysed by branched-chain amino acid aminotransferase: GPICK_03895.
